EMBL GEMs Trichococcus ilyis: Fructose and mannose metabolism
Organism: Trichococcus ilyis
3 reactions and 1 gene.
The model file names no subsystems; reactions are grouped by the subsystem or pathway that their identifiers have in BiGG, VMH, KEGG or MetaCyc, so a group may be only a fragment of its pathway.

reaction | equation | compartment | EC | gene rule | PMID
D Fructose 1 phosphate D glyceraldehyde 3 phosphate lyase | D-Fructose 1-phosphate <=> Dihydroxyacetone phosphate + D-Glyceraldehyde | cytosol | 4.1.2.13 | WP_068621704.1 | -
L-rhamnose transport via proton symport | H+ [extracellular space] + L-Rhamnose [extracellular space] => H+ [cytosol] + L-Rhamnose [cytosol] | several | - | - | -
D sorbitol dehydrogenase  D fructose producing | NAD+ + D-Sorbitol => D-Fructose + H+ + NADH | cytosol | 1.1.1.15 | - | -